Organism: Camelina sativa
Source: PlantRegMap
Method: promoter motif matches that lie in conserved elements or pass the FunTFBS conservation filter

Targets with a functional binding site (FunTFBS) (615):
CRF5, Csa00441s170, Csa00511s120, Csa00555s260, Csa00599s030, Csa01g002810, Csa01g002820, Csa01g004900, Csa01g007740, Csa01g008650, Csa01g008660, Csa01g009670, Csa01g009680, Csa01g011730, Csa01g013170, Csa01g013420, Csa01g015290, Csa01g015730, Csa01g015840, Csa01g016500, Csa01g019950, Csa01g021380, Csa01g022560, Csa01g022770, Csa01g024490,
Csa01g030150, Csa01g032290, Csa01g032650, Csa01g035280, Csa01g042300, Csa01g044540, Csa01g044550, Csa01g044850, Csa02g001700, Csa02g001960, Csa02g005580, Csa02g007680, Csa02g011180, Csa02g026970, Csa02g028430, Csa02g043280, Csa02g043400, Csa02g046510, Csa02g055950, Csa02g062110, Csa02g064370, Csa02g070120, Csa02g070580, Csa02g072270, Csa02g072310,
Csa02g072820, Csa02g074840, Csa02g076330, Csa03g001140, Csa03g001740, Csa03g004860, Csa03g013070, Csa03g013080, Csa03g014390, Csa03g015680, Csa03g015730, Csa03g017160, Csa03g017780, Csa03g018310, Csa03g019450, Csa03g020060, Csa03g021610, Csa03g022120, Csa03g023280, Csa03g025480, Csa03g025750, Csa03g026170, Csa03g026670, Csa03g027620, Csa03g028060,
Csa03g028360, Csa03g036320, Csa03g038580, Csa03g053070, Csa03g056640, Csa03g061950, Csa04g011100, Csa04g011290, Csa04g016100, Csa04g026060, Csa04g030570, Csa04g030580, Csa04g034610, Csa04g035000, Csa04g037420, Csa04g037760, Csa04g041350, Csa04g042330, Csa04g042360, Csa04g043360, Csa04g045030, Csa04g045100, Csa04g046370, Csa04g046560, Csa04g049010,
Csa04g050830, Csa04g051720, Csa04g052520, Csa04g053970, Csa04g053980, Csa04g054620, Csa04g055360, Csa04g055600, Csa04g056020, Csa04g058090, Csa04g058100, Csa04g059360, Csa04g059370, Csa04g060940, Csa04g062200, Csa04g062790, Csa04g063060, Csa04g063500, Csa04g063530, Csa04g066310, Csa05g002870, Csa05g003140, Csa05g004110, Csa05g004350, Csa05g005480,
Csa05g005900, Csa05g007150, Csa05g007700, Csa05g009050, Csa05g009060, Csa05g009560, Csa05g009970, Csa05g011060, Csa05g011490, Csa05g011720, Csa05g011840, Csa05g012480, Csa05g013150, Csa05g013160, Csa05g014880, Csa05g015510, Csa05g016050, Csa05g018590, Csa05g022900, Csa05g023600, Csa05g023640, Csa05g035370, Csa05g053760, Csa05g068640, Csa05g079950,
Csa05g083460, Csa05g088790, Csa05g089050, Csa05g092430, Csa05g092940, Csa05g092950, Csa05g093650, Csa06g005450, Csa06g006300, Csa06g007420, Csa06g009390, Csa06g018970, Csa06g021270, Csa06g023540, Csa06g023730, Csa06g026160, Csa06g027920, Csa06g028070, Csa06g028480, Csa06g030660, Csa06g034310, Csa06g034350, Csa06g036600, Csa06g037110, Csa06g038180,
Csa06g039950, Csa06g040780, Csa06g044670, Csa06g046520, Csa06g046820, Csa06g047050, Csa06g047060, Csa06g047500, Csa06g048620, Csa06g048630, Csa06g048920, Csa06g048930, Csa06g049550, Csa06g051130, Csa06g051310, Csa06g051550, Csa06g051980, Csa06g052500, Csa06g053690, Csa07g001530, Csa07g003090, Csa07g004320, Csa07g004710, Csa07g004730, Csa07g004850,
Csa07g007870, Csa07g008560, Csa07g008610, Csa07g012190, Csa07g012200, Csa07g015460, Csa07g015520, Csa07g022120, Csa07g030000, Csa07g032070, Csa07g033790, Csa07g036890, Csa07g038870, Csa07g039280, Csa07g040300, Csa07g040310, Csa07g046360, Csa07g046640, Csa07g046660, Csa07g046830, Csa07g047660, Csa07g051350, Csa07g052330, Csa07g053800, Csa07g059830,
Csa07g061320, Csa07g063730, Csa07g064210, Csa07g065440, Csa08g001170, Csa08g002280, Csa08g003220, Csa08g004670, Csa08g004850, Csa08g004880, Csa08g005180, Csa08g005620, Csa08g005830, Csa08g011630, Csa08g011780, Csa08g017440, Csa08g017450, Csa08g027540, Csa08g034660, Csa08g038810, Csa08g047280, Csa08g048860, Csa08g053460, Csa08g053650, Csa08g053790,
Csa08g054080, Csa08g055390, Csa08g055400, Csa08g055770, Csa08g056030, Csa08g059090, Csa08g059100, Csa08g059360, Csa08g061660, Csa09g009050, Csa09g009760, Csa09g010010, Csa09g014540, Csa09g014670, Csa09g017360, Csa09g038180, Csa09g052140, Csa09g052910, Csa09g058690, Csa09g061820, Csa09g065960, Csa09g068110, Csa09g068150, Csa09g068230, Csa09g068280,
Csa09g070480, Csa09g071110, Csa09g071160, Csa09g071470, Csa09g071870, Csa09g071880, Csa09g075270, Csa09g075770, Csa09g077700, Csa09g077710, Csa09g078060, Csa09g079020, Csa09g079510, Csa09g079920, Csa09g084010, Csa09g084930, Csa09g085540, Csa09g085950, Csa09g086550, Csa09g088530, Csa09g091800, Csa09g098880, Csa10g001080, Csa10g001670, Csa10g006740,
Csa10g008010, Csa10g009180, Csa10g009610, Csa10g009910, Csa10g010200, Csa10g010570, Csa10g011320, Csa10g011330, Csa10g012640, Csa10g012900, Csa10g017940, Csa10g021060, Csa10g021070, Csa10g021820, Csa10g025090, Csa10g026680, Csa10g028370, Csa10g043190, Csa10g049170, Csa11g001840, Csa11g002930, Csa11g006380, Csa11g008780, Csa11g010070, Csa11g010720,
Csa11g012180, Csa11g012190, Csa11g013570, Csa11g013900, Csa11g017520, Csa11g019510, Csa11g023030, Csa11g024060, Csa11g024070, Csa11g024830, Csa11g024850, Csa11g024860, Csa11g028300, Csa11g049670, Csa11g052040, Csa11g059020, Csa11g059030, Csa11g064060, Csa11g065850, Csa11g068510, Csa11g081800, Csa11g082990, Csa11g085120, Csa11g085430, Csa11g087720,
Csa11g092450, Csa11g099310, Csa11g100680, Csa11g100700, Csa11g101230, Csa11g103370, Csa11g103520, Csa11g104140, Csa11g104150, Csa11g104530, Csa12g001740, Csa12g002720, Csa12g008140, Csa12g009490, Csa12g011770, Csa12g013180, Csa12g014000, Csa12g014090, Csa12g015920, Csa12g015930, Csa12g016140, Csa12g017310, Csa12g017650, Csa12g025160, Csa12g028150,
Csa12g030420, Csa12g033620, Csa12g034840, Csa12g036750, Csa12g036760, Csa12g049640, Csa12g078260, Csa12g078270, Csa13g001850, Csa13g006510, Csa13g006580, Csa13g007080, Csa13g007360, Csa13g009010, Csa13g010210, Csa13g010370, Csa13g010590, Csa13g010930, Csa13g010940, Csa13g012210, Csa13g013910, Csa13g014350, Csa13g014920, Csa13g014950, Csa13g015360,
Csa13g015400, Csa13g015530, Csa13g015570, Csa13g016410, Csa13g016570, Csa13g016580, Csa13g018460, Csa13g018950, Csa13g018960, Csa13g021940, Csa13g022070, Csa13g027690, Csa13g043550, Csa13g044950, Csa13g044960, Csa13g051010, Csa13g053430, Csa13g054540, Csa13g054550, Csa13g054880, Csa14g001650, Csa14g004800, Csa14g010960, Csa14g011160, Csa14g011170,
Csa14g012020, Csa14g012130, Csa14g014850, Csa14g014890, Csa14g015290, Csa14g016330, Csa14g017010, Csa14g017600, Csa14g018780, Csa14g020440, Csa14g021960, Csa14g023570, Csa14g024290, Csa14g024780, Csa14g028030, Csa14g029260, Csa14g030940, Csa14g031220, Csa14g031490, Csa14g035670, Csa14g036010, Csa14g044300, Csa14g044340, Csa14g054310, Csa14g063270,
Csa14g066190, Csa14g069220, Csa15g002200, Csa15g002870, Csa15g002880, Csa15g004980, Csa15g007650, Csa15g008750, Csa15g008760, Csa15g009330, Csa15g009610, Csa15g010270, Csa15g010280, Csa15g014360, Csa15g016200, Csa15g017090, Csa15g019000, Csa15g021270, Csa15g023450, Csa15g025100, Csa15g030760, Csa15g031810, Csa15g048580, Csa15g060880, Csa15g074290,
Csa15g075730, Csa15g079830, Csa15g082340, Csa16g004280, Csa16g005560, Csa16g005650, Csa16g005700, Csa16g007360, Csa16g007730, Csa16g008400, Csa16g018500, Csa16g025470, Csa16g028010, Csa16g028060, Csa16g031730, Csa16g034940, Csa16g035850, Csa16g035860, Csa16g036270, Csa16g036520, Csa16g036530, Csa16g037940, Csa16g038380, Csa16g038820, Csa16g039110,
Csa16g040260, Csa16g042960, Csa16g043970, Csa16g045490, Csa16g047250, Csa16g052000, Csa16g056650, Csa17g001960, Csa17g002120, Csa17g005370, Csa17g005380, Csa17g010670, Csa17g011060, Csa17g013030, Csa17g013280, Csa17g013290, Csa17g014180, Csa17g016150, Csa17g016210, Csa17g018690, Csa17g018740, Csa17g019990, Csa17g021900, Csa17g023370, Csa17g023560,
Csa17g024070, Csa17g024100, Csa17g024750, Csa17g026690, Csa17g026950, Csa17g030840, Csa17g030940, Csa17g032330, Csa17g033650, Csa17g037880, Csa17g039120, Csa17g042780, Csa17g042790, Csa17g050190, Csa17g059820, Csa17g090560, Csa17g095170, Csa17g096060, Csa18g002170, Csa18g002990, Csa18g003750, Csa18g003890, Csa18g021090, Csa18g021600, Csa18g031900,
Csa18g035750, Csa18g035910, Csa18g037220, Csa18g037740, Csa18g038960, Csa18g039180, Csa18g042110, Csa19g004650, Csa19g005240, Csa19g005260, Csa19g005270, Csa19g006320, Csa19g010390, Csa19g010750, Csa19g010760, Csa19g011360, Csa19g011370, Csa19g011660, Csa19g012350, Csa19g012360, Csa19g013060, Csa19g014490, Csa19g016290, Csa19g016560, Csa19g018350,
Csa19g018710, Csa19g020610, Csa19g024390, Csa19g025920, Csa19g027120, Csa19g028420, Csa19g029470, Csa19g035410, Csa19g035960, Csa19g036100, Csa19g048520, Csa19g054030, Csa19g054310, Csa20g005820, Csa20g006320, Csa20g009340, Csa20g011590, Csa20g012020, Csa20g015760, Csa20g016550, Csa20g017670, Csa20g018120, Csa20g018150, Csa20g018320, Csa20g018670,
Csa20g019160, Csa20g019260, Csa20g019270, Csa20g023780, Csa20g024720, Csa20g028440, Csa20g028730, Csa20g038000, Csa20g038010, Csa20g069010, Csa20g073440, Csa20g082130, FDM3, GAPC2, NF-YB13

Regulon: Csa00430s030 targets
